L-methionine biosynthesis via de novo pathway in Pelosinus fermentans B4

Class: Amino-acid biosynthesis. Proteins placed by automatic annotation (unreviewed entries).

Sub-pathway: L-homoserine from L-aspartate
Step 1 of 3: aspartate kinase (EC 2.7.2.4). Genes: FB4_3370 (I8RJW0), FB4_0723 (I9ATD5)
  L-aspartate + ATP = 4-phospho-L-aspartate + ADP [RHEA:23776]
Step 2 of 3: aspartate-semialdehyde dehydrogenase (EC 1.2.1.11). Genes: asd (FB4_3369, I9LDM2)
  L-aspartate 4-semialdehyde + phosphate + NADP(+) = 4-phospho-L-aspartate + NADPH + H(+) [RHEA:24284]
Step 3 of 3: homoserine dehydrogenase (EC 1.1.1.3). Genes: FB4_3318 (I9LDI0)
  L-homoserine + NADP(+) = L-aspartate 4-semialdehyde + NADPH + H(+) [RHEA:15761]

Sub-pathway: L-methionine from L-homocysteine (MetH route)
Step 1 of 1: methionine synthase (EC 2.1.1.13). Genes: FB4_4328 (I9LAX6)
  (6S)-5-methyl-5,6,7,8-tetrahydrofolate + L-homocysteine = (6S)-5,6,7,8-tetrahydrofolate + L-methionine [RHEA:11172]

Sub-pathway: O-acetyl-L-homoserine from L-homoserine
Step 1 of 1: homoserine O-acetyltransferase (EC 2.3.1.31). Genes: metAA (FB4_0046, I8RM47)
  L-homoserine + acetyl-CoA = O-acetyl-L-homoserine + CoA [RHEA:13701]
